A KEGG organism pathway
Organism: Paenibacillus sonchi (Prokaryotes > Bacteria > Bacilli > Paenibacillus)
Projected from a reference pathway through KEGG orthologs, so not all of it need apply to this organism.

Reactions:
* L-Methionine => S-Adenosyl-L-methionine. Orthophosphate + Diphosphate + S-Adenosyl-L-methionine <=> ATP + L-Methionine + H2O (R00177, EC 2.5.1.6). Catalysed by S-adenosylmethionine synthetase: JI735_06235.
* cis-beta-D-Glucosyl-2-hydroxycinnamate => cis-2-Hydroxycinnamate. cis-beta-D-Glucosyl-2-hydroxycinnamate + H2O <=> cis-2-Hydroxycinnamate + D-Glucose (R04998, EC 3.2.1.21). Catalysed by beta-glucosidase: JI735_09845, JI735_13175, JI735_17575, bglX (JI735_32170), JI735_32845, JI735_33270, JI735_33310, JI735_33315, JI735_33390, JI735_33395, JI735_33405.
* 3-Dehydroshikimate => 3,5-Dehydroshikimate. 3-Dehydroshikimate + NADP+ <=> 3,5-Dehydroshikimate + NADPH + H+ (R12885, EC 1.1.1.25). Catalysed by shikimate dehydrogenase: aroE (JI735_17720).

This pathway is Biosynthesis of various plant secondary metabolites - Paenibacillus sonchi.
KEGG pathway pson00999
Class: Metabolism > Biosynthesis of other secondary metabolites
